Alginate biosynthesis in Methylobacterium nodulans ORS 2060

Class: Glycan biosynthesis. Proteins placed by automatic annotation (unreviewed entries).

Other members. Genes: Mnod_2746 (B8IFG4), Mnod_1108 (B8IJA0), Mnod_0156 (B8IUF7)
